EMBL GEMs Sporolactobacillus terrae DSM 11697: Transport, Outer Membrane
Organism: Sporolactobacillus terrae DSM 11697
11 reactions and 1 gene.
The model file names no subsystems; reactions are grouped by the subsystem or pathway that their identifiers have in BiGG, VMH, KEGG or MetaCyc, so a group may be only a fragment of its pathway.

reaction | equation | compartment | EC | gene rule | PMID
Ketogluconate transport via diffusion  extracellular to periplasm | 2-Dehydro-D-gluconate [extracellular space] <=> 2-Dehydro-D-gluconate [periplasm] | several | - | - | -
3-methylbutanoic acid transport via diffusion (extracellular to periplasm) | 3-Methylbutanoic acid [extracellular space] <=> 3-Methylbutanoic acid [periplasm] | several | - | WP_028977765.1 | -
4-hydroxybenzaldehyde transport via diffusion (extracellular to periplasm) | 4-Hydroxybenzaldehyde [extracellular space] <=> 4-Hydroxybenzaldehyde [periplasm] | several | - | WP_028977765.1 | -
4-Hydroxybenzoate transport (extracellular) | 4-Hydroxybenzoate [extracellular space] <=> 4-Hydroxybenzoate [periplasm] | several | - | WP_028977765.1 | -
Benzaldehyde transport via diffusion (Extra-organism to periplasm) | Benzaldehyde [periplasm] <=> Benzaldehyde [extracellular space] | several | - | WP_028977765.1 | -
Catechol transport via diffusion  extracellular to periplasm | Catechol [extracellular space] <=> Catechol [periplasm] | several | - | - | -
Cromate transport via diffusion (extracellular to periplasm) | Chromate [extracellular space] <=> Chromate [periplasm] | several | - | WP_028977765.1 | -
Guanine transport via diffusion (extracellular to periplasm) | Guanine [extracellular space] <=> Guanine [periplasm] | several | - | WP_028977765.1 | -
Oxalate:Formate antiporter (extracellular to periplasm) | Oxalate [extracellular space] <=> Oxalate [periplasm] | several | - | WP_028977765.1 | -
Protoheme transport irreversible out via diffusion (periplasm to extracellular) | Protoheme [periplasm] => Protoheme [extracellular space] | several | - | - | -
Toluene  outer membrane porin transport | Toluene [extracellular space] <=> Toluene [periplasm] | several | - | WP_028977765.1 | -